Glycogen biosynthesis in Pedococcus dokdonensis

Class: Glycan biosynthesis. Proteins placed by automatic annotation (unreviewed entries).

Member: glucose-1-phosphate adenylyltransferase (EC 2.7.7.27). Genes: glgC (SAMN04489867_1096, A0A1H0NZS4)
  alpha-D-glucose 1-phosphate + ATP + H(+) = ADP-alpha-D-glucose + diphosphate [RHEA:12120]
Member: maltokinase (EC 2.7.1.175). Genes: SAMN04489867_1808 (A0A1H0R1R5)
  D-maltose + ATP = alpha-maltose 1-phosphate + ADP + H(+) [RHEA:31915]
Other members. Genes: glgB (SAMN04489867_1809, A0A1H0R1E5)
